beta-Alanine metabolism - Rasiella rasia
KEGG pathway mgel00410
Organism: Rasiella rasia (Prokaryotes > Bacteria > Bacteroidota > Rasiella)
Genes are placed on KEGG's reference pathway by orthology. The organism may not use every step.
Only part of this genome's gene assignments is listed here.
Class: Metabolism > Metabolism of other amino acids

## Reactions
  3-Aminopropanal => beta-Alanine. 3-Aminopropanal + NAD+ + H2O <=> beta-Alanine + NADH + H+ (R00904, EC 1.2.1.3). Catalysed by aldehyde dehydrogenase (NAD+): G5B37_14860.
  4-Aminobutyraldehyde => 4-Aminobutanoate. 4-Aminobutyraldehyde + NAD+ + H2O <=> 4-Aminobutanoate + NADH + H+ (R02549, EC 1.2.1.3). Catalysed by aldehyde dehydrogenase (NAD+): G5B37_14860.
